16bestgem Saccharina latissima FEMALE: pyrimidine deoxyribonucleotides de novo biosynthesis II
Organism: Saccharina latissima
4 reactions and 51 genes.

reaction | equation | compartment | EC | gene rule | PMID
DUTP-PYROP-RXN: nucleotide diphosphatase | dUTP + H2O → H+ + dUMP + diphosphate | cytosol | - | (S_latissima_F_contig24_7511_1) or (S_latissima_F_contig1517_3632_1 and S_latissima_F_contig1517_3631_1 and S_latissima_F_contig2549_7982_1) or (S_latissima_F_contig254_7971_1) or (S_latissima_F_contig347_10237_1) or (S_latissima_F_contig1962_5748_1) or (S_latissima_F_contig89_16726_1) or (S_latissima_F_contig445_11836_1) or (S_latissima_F_contig1962_5749_1 and S_latissima_F_contig1962_5750_1) or (S_latissima_F_contig1126_1052_1) or (S_latissima_F_contig395_11032_1) or (S_latissima_F_contig157_3930_1) or (S_latissima_F_contig396_11047_1) or (S_latissima_F_contig390_10947_1) or (S_latissima_F_contig139_2875_1) or (S_latissima_F_contig6_13759_1) or (S_latissima_F_contig512_12787_1) or (S_latissima_F_contig3130_9576_1) or (S_latissima_F_contig1730_4752_1) or (S_latissima_F_contig1039_355_1) or (S_latissima_F_contig253_7935_1) or (S_latissima_F_contig1962_5749_1) or (S_latissima_F_contig1517_3631_1) | -
THYMIDYLATESYN-RXN: 5,10-Methylenetetrahydrofolate:dUMP C-methyltransferase | a 5,10-methylenetetrahydrofolate + dUMP → dTMP + a 7,8-dihydrofolate | cytosol | - | (S_latissima_F_contig576_13530_1) or (S_latissima_F_contig889_16723_1) or (S_latissima_F_contig2036_6140_1 and S_latissima_F_contig1124_1029_1) or (S_latissima_F_contig1283_2141_1) or (S_latissima_F_contig804_15918_1 and S_latissima_F_contig356_10392_1) or (S_latissima_F_contig1124_1029_1) or (S_latissima_F_contig804_15918_1) or (S_latissima_F_contig2036_6140_1) or (S_latissima_F_contig1519_3638_1) | -
DTMPKI-RXN: ATP:dTMP phosphotransferase | ATP + dTMP → ADP + dTDP | cytosol | - | (S_latissima_F_contig144_3206_1) or (S_latissima_F_contig2_5939_1) or (S_latissima_F_contig2036_6146_1) | -
DTDPKIN-RXN: ATP:nucleoside-diphosphate phosphatransferase | ATP + dTDP → dTTP + ADP | cytosol | - | (S_latissima_F_contig511_12778_1) or (S_latissima_F_contig313_9570_1) or (S_latissima_F_contig2775_8622_1) or (S_latissima_F_contig1357_2632_1) or (S_latissima_F_contig110_871_1) or (S_latissima_F_contig52_12911_1) or (S_latissima_F_contig869_16547_1) or (S_latissima_F_contig440_11779_1 and S_latissima_F_contig318_9668_1) or (S_latissima_F_contig832_16217_1) or (S_latissima_F_contig208_6280_1) or (S_latissima_F_contig4168_11400_1) or (S_latissima_F_contig1497_3517_1 and S_latissima_F_contig208_6280_1) or (S_latissima_F_contig318_9668_1) or (S_latissima_F_contig337_10054_1) or (S_latissima_F_contig337_10053_1) or (S_latissima_F_contig440_11779_1) or (S_latissima_F_contig1497_3517_1) or (S_latissima_F_contig2775_8622_1 and S_latissima_F_contig1497_3517_1 and S_latissima_F_contig208_6280_1) or (S_latissima_F_contig353_10340_1) or (S_latissima_F_contig323_9804_1) or (S_latissima_F_contig511_12778_1 and S_latissima_F_contig313_9570_1) | -